MapMan bin: DNA damage response > homologous recombination repair (HR) > Smc5-Smc6 complex > NSE2-SMC5-SMC6 subcomplex > component SMC6
Species: Spirodela polyrhiza
Database: MapMan bin assignment (PLAZA 5.0)
Identifier: 14.3.6.1.2
Parent bin: DNA damage response > homologous recombination repair (HR) > Smc5-Smc6 complex > NSE2-SMC5-SMC6 subcomplex

Genes assigned to this bin (1):
- Spipo1G0082200
